# Propanoate metabolism - Flavobacterium dauae
KEGG pathway fda00640
Organism: Flavobacterium dauae (Prokaryotes > Bacteria > Bacteroidota > Flavobacterium)
Genes are placed on KEGG's reference pathway by orthology. The organism may not use every step.
Class: Metabolism > Carbohydrate metabolism

Propanoyl-CoA metabolism, propanoyl-CoA => succinyl-CoA (module M00741, partly present):
1. Propanoyl-CoA => (S)-Methylmalonyl-CoA. ATP + Propanoyl-CoA + HCO3- <=> ADP + Orthophosphate + (S)-Methylmalonyl-CoA (R01859, EC 6.4.1.3). Catalysed by propionyl-CoA carboxylase beta subunit: NU10_01175.
2. (S)-Methylmalonyl-CoA <=> (R)-Methylmalonyl-CoA. (R)-Methylmalonyl-CoA <=> (S)-Methylmalonyl-CoA (R02765, EC 5.1.99.1). Catalysed by methylmalonyl-CoA/ethylmalonyl-CoA epimerase: mce (NU10_09645).
3. (R)-Methylmalonyl-CoA <=> Succinyl-CoA (R00833, EC 5.4.99.2). Catalysed by methylmalonyl-CoA mutase: NU10_02945, scpA (NU10_02960).

Further reactions:
- (Z)-But-2-ene-1,2,3-tricarboxylate <=> (2S,3R)-3-Hydroxybutane-1,2,3-tricarboxylate. (2S,3R)-3-Hydroxybutane-1,2,3-tricarboxylate <=> (Z)-But-2-ene-1,2,3-tricarboxylate + H2O (R04425, EC 4.2.1.99). Catalysed by aconitate hydratase 2 / 2-methylisocitrate dehydratase: NU10_06170; aconitate hydratase A / 2-methylisocitrate dehydratase: NU10_06160.
- Propanoyl-CoA <=> Propionyladenylate. Propionyladenylate + CoA <=> AMP + Propanoyl-CoA (R00926, EC 6.2.1.1). Catalysed by acetyl-CoA synthetase: acs (NU10_08910).
- Propionyladenylate <=> Propanoate. ATP + Propanoate <=> Diphosphate + Propionyladenylate (R01354, EC 6.2.1.1). Catalysed by acetyl-CoA synthetase: acs.
- Thiamin diphosphate + 2-Oxobutanoate => 2-(alpha-Hydroxypropyl)thiamine diphosphate. 2-Oxobutanoate + Thiamin diphosphate <=> 2-(alpha-Hydroxypropyl)thiamine diphosphate + CO2 (R10996, EC 1.2.4.4). Catalysed by 2-oxoisovalerate dehydrogenase E1 component: NU10_06795.
- 2-(alpha-Hydroxypropyl)thiamine diphosphate + Enzyme N6-(lipoyl)lysine <=> Enzyme N6-(S-propyldihydrolipoyl)lysine + Thiamin diphosphate (R10997, EC 1.2.4.4). Catalysed by 2-oxoisovalerate dehydrogenase E1 component: NU10_06795.
- Enzyme N6-(dihydrolipoyl)lysine => Enzyme N6-(lipoyl)lysine. Enzyme N6-(dihydrolipoyl)lysine + NAD+ <=> Enzyme N6-(lipoyl)lysine + NADH + H+ (R07618, EC 1.8.1.4). Catalysed by dihydrolipoyl dehydrogenase: lpdA (NU10_04670), lpdA (NU10_06510).
- Acetyl-CoA => Malonyl-CoA. ATP + Acetyl-CoA + HCO3- <=> ADP + Orthophosphate + Malonyl-CoA (R00742, EC 6.4.1.2). Catalysed by acetyl-CoA carboxylase, biotin carboxylase subunit: accC (NU10_01170), accC (NU10_10550); acetyl-CoA carboxylase carboxyl transferase subunit alpha: NU10_06235; acetyl-CoA carboxylase carboxyl transferase subunit beta: accD (NU10_09855); acetyl-CoA carboxylase biotin carboxyl carrier protein: accB (NU10_10545).
- Succinate <=> Succinyl-CoA. ATP + Succinate + CoA <=> ADP + Orthophosphate + Succinyl-CoA (R00405, EC 6.2.1.5). Catalysed by succinyl-CoA synthetase alpha subunit: sucD (NU10_05765); succinyl-CoA synthetase beta subunit: sucC (NU10_05885).

Compounds on the reference map, across all species:
Acetyl-CoA; Succinate; Thiamin diphosphate; Malonyl-CoA; Succinyl-CoA; beta-Alanine; Propanoyl-CoA; 2-Oxobutanoate; Glycerone phosphate; Propanoate; (S)-Lactate; 3-Oxopropanoate; (S)-Lactaldehyde; Propanal; Acrylic acid; Methylglyoxal; Propane-1,2-diol; (S)-Methylmalonyl-CoA; Propynoate; Lactoyl-CoA; Propenoyl-CoA; 3-Hydroxypropanoate; (R)-Methylmalonyl-CoA; Methylmalonate; 2-Methylcitrate; beta-Alanyl-CoA; Propanoyl phosphate; (Z)-But-2-ene-1,2,3-tricarboxylate; (2S,3R)-3-Hydroxybutane-1,2,3-tricarboxylate; Hydroxyacetone; 3-Hydroxypropionyl-CoA; Propane-1-ol; Propionyladenylate; 2-Hydroxybutanoic acid; 3-Oxopropionyl-CoA; (S)-Methylmalonate semialdehyde; Enzyme N6-(lipoyl)lysine; Enzyme N6-(dihydrolipoyl)lysine; 2-(alpha-Hydroxypropyl)thiamine diphosphate; Enzyme N6-(S-propyldihydrolipoyl)lysine; 2-Methyl-trans-aconitate

Related pathways:
- Glycolysis / Gluconeogenesis; Citrate cycle (TCA cycle); Glycine, serine and threonine metabolism; Cysteine and methionine metabolism; Valine, leucine and isoleucine degradation; beta-Alanine metabolism; Pyruvate metabolism; Pantothenate and CoA biosynthesis
